Regulatory network of nutrient accumulation

Organism: Phyllostachys edulis
Source: Plant Reactome R-PED-9626305

Inferred computationally, by protein orthology, from the curated rice pathway; names of forms and residue numbers follow that pathway's proteins.

Parent pathway: Seed development
Child pathways:
- Starch biosynthesis

Steps (the source gives no order; links and order are inferred where one step's product is used by another):

1. Synthesis of highly branched alpha-glucan
a 1,4-alpha-D-glucan → a 1,4-alpha-D-glucan
Compartment: plastid stroma
Enzyme or catalyst: Homologues of SBE1, 1,4-alpha-glucan branching enzyme activity (EC 2.4.1.18)
Where:
  a 1,4-alpha-D-glucan = (1->4)-alpha-D-glucan
  Homologues of SBE1 = any of PH01000724G0300, PH01002662G0130, PH01001371G0200, PH01002470G0090, PH01000378G0150, PH01000019G0310
Next: step 4, step 2

2. Synthesis of amylose
ADP-alpha-D-glucose + a 1,4-alpha-D-glucan → ADP + amylose
Compartment: plastid stroma
Enzyme or catalyst: Homologues of WAXY, alpha-1,4-glucan glucosyltransferase (NDP-glucose donor) activity (EC 2.4.1.242)
Where:
  ADP-alpha-D-glucose = ADP alpha-D-glucoside
  Homologues of WAXY = any of PH01000439G0530, PH01000269G0880
Next: step 3

3. Conversion of amylose to amylopectin
amylose → amylopectin
Compartment: plastid stroma

4. Synthesis of amylopectin
a 1,4-alpha-D-glucan → amylopectin
Compartment: plastid stroma
Enzyme or catalyst: Homologues of ISA1, isoamylase activity (EC 3.2.1.68)
Where:
  Homologues of ISA1 = any of PH01000259G1320, PH01000623G0280

5. Conversion of Rab5a:GDP into Rab5a:GTP
Rab5a:GDP [Golgi-associated vesicle] + GTP [cytosol] → Rab5a:GTP [Golgi-associated vesicle] + GDP [cytosol]
Activated by: GPA3-VPS9a complex [trans-Golgi network membrane]
Where:
  Rab5a:GDP = complex of PH01001681G0160, GDP
  Rab5a:GTP = complex of PH01001681G0160, GTP
  GPA3-VPS9a complex = complex of Ghost homologue of GPA3, PH01001003G0150
Next: step 6

6. Physical interaction of GPA3 with Rab5a via VPS9a
GPA3-VPS9a complex [trans-Golgi network membrane] + Rab5a:GTP [Golgi-associated vesicle] → GPA3-VPS9a-Rab5a:GTP [Golgi-associated vesicle]
Where:
  GPA3-VPS9a-Rab5a:GTP = complex of GPA3-VPS9a complex, Rab5a:GTP

Members (sub-pathways included) (27): PH01000019G0310, PH01000065G1160, PH01000135G1340, PH01000259G1320, PH01000269G0880, PH01000285G0540, PH01000378G0150, PH01000439G0530, PH01000471G0210, PH01000607G0130, PH01000623G0280, PH01000724G0300, PH01000804G0500, PH01000814G0170, PH01000903G0520, PH01000983G0230, PH01001003G0150, PH01001244G0260, PH01001371G0200, PH01001681G0160, PH01001914G0350, PH01001968G0060, PH01002470G0090, PH01002662G0130, PH01003291G0100, PH01003555G0050, PH01004879G0040